One subsystem of EMBL GEMs Rhizobium larrymoorei ATCC 51759, a genome-scale metabolic model of Rhizobium larrymoorei ATCC 51759: 6 reactions and 6 genes.
The model file names no subsystems; reactions are grouped by the subsystem or pathway that their identifiers have in BiGG, VMH, KEGG or MetaCyc, so a group may be only a fragment of its pathway.

- Allantoin + H2O -> Allantoate + H+ in the cytosol. Allantoinase (EC 3.5.2.5), encoded by WP_027675348.1 or WP_027676608.1.
- CO2 + 5,10-Methylenetetrahydrofolate + NADH + Ammonium -> Glycine + NAD+ + 5,6,7,8-Tetrahydrofolate in the cytosol. GLYCL 2 (EC 2.1.2.10), encoded by WP_027673204.1.
- CO2 + H2O <-> Carbonic acid in the cytosol. Carboxylic acid dissociation, encoded by WP_027674748.1.
- 2 H+ + Nitrate + 2 Reduced ferredoxin -> H2O + Nitrite + 2 Oxidized ferredoxin in the cytosol. Ferredoxin-nitrate reductase (EC 1.7.7.2), encoded by WP_027674757.1.
- 3 Menaquinol 8 [cytosol] + 2 H+ [periplasm] + Nitrite [periplasm] -> 3 Menaquinone 8 [cytosol] + 2 H2O [periplasm] + Ammonium [periplasm]. Nitrite Reductase (Menaquinole-8, periplasm), no gene assigned.
- 2 H+ + H2O + (-)-Ureidoglycolate -> CO2 + Glyoxylate + 2 Ammonium in the cytosol. Ureidoglycolate hydrolase (EC 3.5.3.19), encoded by WP_027676612.1.

Genes: WP_027675348.1, WP_027676608.1, WP_027673204.1, WP_027674748.1, WP_027674757.1, WP_027676612.1

Subsystem: Nitrogen metabolism